Lysine biosynthesis in Alicyclobacillus acidocaldarius sub acidocaldarius Tc-4-1

Genome GCF_000219875.1 (Bacilli); 8 of 12 orthologous groups present.

- MetL1, Aspartate kinase (COG0527; EC 2.7.2.4): TC41_RS05250 (WP_041695715.1, 411 aa), TC41_RS06410 (WP_014464199.1, 405 aa)
  L-aspartate + ATP = 4-phospho-L-aspartate + ADP
- Asd, Aspartate-semialdehyde dehydrogenase (COG0136; EC 1.2.1.11): TC41_RS06405 (WP_014464198.1, 345 aa)
  L-aspartate 4-semialdehyde + phosphate + NADP(+) = 4-phospho-L-aspartate + NADPH + H(+)
- DapA, 4-hydroxy-tetrahydrodipicolinate synthase (COG0329; EC 4.3.3.7): TC41_RS02160 (WP_014463337.1, 301 aa), TC41_RS06415 (WP_014464200.1, 296 aa)
  L-aspartate 4-semialdehyde + pyruvate = (2S,4S)-4-hydroxy-2,3,4,5-tetrahydrodipicolinate + H2O + H(+)
- DapB, 4-hydroxy-tetrahydrodipicolinate reductase (COG0289; EC 1.17.1.8): TC41_RS07165 (WP_014464352.1, 242 aa)
  (1) (S)-2,3,4,5-tetrahydrodipicolinate + NAD(+) + H2O = (2S,4S)-4-hydroxy-2,3,4,5-tetrahydrodipicolinate + NADH + H(+). (2) (S)-2,3,4,5-tetrahydrodipicolinate + NADP(+) + H2O = (2S,4S)-4-hydroxy-2,3,4,5-tetrahydrodipicolinate + NADPH + H(+)
- DapD, Tetrahydrodipicolinate N-succinyltransferase (COG2171; EC 2.3.1.117): TC41_RS14725 (WP_014465862.1, 236 aa)
  (S)-2,3,4,5-tetrahydrodipicolinate + succinyl-CoA + H2O = (S)-2-succinylamino-6-oxoheptanedioate + CoA
- AbgB, N-acetyldiaminopimelate deacetylase (COG1473; EC 3.5.1.47): TC41_RS07700 (WP_014464458.1, 389 aa), TC41_RS14730 (WP_014465863.1, 375 aa)
  N-acetyl-(2S,6S)-2,6-diaminopimelate + H2O = (2S,6S)-2,6-diaminopimelate + acetate
- DapF, Diaminopimelate epimerase (COG0253; EC 5.1.1.7): TC41_RS09165 (WP_041695272.1, 278 aa)
  (2S,6S)-2,6-diaminopimelate = meso-2,6-diaminopimelate
- LysA, Diaminopimelate decarboxylase (COG0019; EC 4.1.1.20): TC41_RS03255 (WP_081462237.1, 443 aa)
  meso-2,6-diaminopimelate + H(+) = L-lysine + CO2
Not found in this genome: ARO8 (COG1167), LysX (COG0189), Lys2b (COG3320), Saccharopine reductase (COG1748)
